MapMan bin: Carbohydrate metabolism > oxidative pentose phosphate pathway > oxidative phase > 6-phosphogluconolactonase
Species: Lotus japonicus
Database: MapMan bin assignment (PLAZA 5.0)
Identifier: 3.9.1.2
Parent bin: Carbohydrate metabolism > oxidative pentose phosphate pathway > oxidative phase

Genes assigned to this bin (6):
Lj1g0008112, Lj1g0011948, Lj2g0026908, Lj1g0025875, Lj1g0024039, Lj1g0015395
